Organism: Arabidopsis thaliana
Source: MapMan bin assignment (Mercator4 X4, Ensembl Plants 39)

Genes assigned to this bin (1):
- AT1G73430 (sec34-like family protein)

MapMan bin: Vesicle trafficking > target membrane tethering > COG (Conserved-Oligomeric Golgi) complex > COG3 component
Identifier: 22.7.2.3
Parent bin: Vesicle trafficking > target membrane tethering > COG (Conserved-Oligomeric Golgi) complex
